Clusters of the STRING functional association network
Organism: Rosa chinensis

MULE transposase domain, and Zinc finger, BED-type: A0A2P6P1H4, A0A2P6P7G0, A0A2P6P9M4, A0A2P6PCK3, A0A2P6PCQ8, A0A2P6PGS2, A0A2P6PH56, A0A2P6PJP7, A0A2P6PLC7, A0A2P6PVI7, A0A2P6Q222, A0A2P6Q554, A0A2P6Q7C3, A0A2P6QC95, A0A2P6QD74, A0A2P6QNS9, A0A2P6QP04, A0A2P6QYY6, A0A2P6QZM4, A0A2P6R597, A0A2P6R5T1, A0A2P6R7Z1, A0A2P6RIM0, A0A2P6RIP0, A0A2P6RIR2, A0A2P6RKV9, A0A2P6RL45, A0A2P6RRH6, A0A2P6RVZ5, A0A2P6RZZ8, A0A2P6S0Q3, A0A2P6S0S3, A0A2P6S1E2, A0A2P6SCF9, A0A2P6SK65, A0A2P6SKN4, A0A2P6SNR0
MULE transposase domain, and BED zinc finger: A0A2P6PCK3, A0A2P6PCQ8, A0A2P6PGS2, A0A2P6PH56, A0A2P6PLC7, A0A2P6Q222, A0A2P6Q7C3, A0A2P6QNS9, A0A2P6R7Z1, A0A2P6RIM0, A0A2P6RIP0, A0A2P6RIR2, A0A2P6RKV9, A0A2P6RL45, A0A2P6RVZ5, A0A2P6S0Q3, A0A2P6S0S3, A0A2P6S1E2, A0A2P6SKN4, A0A2P6SNR0
MULE transposase domain, and Zinc finger, BED-type: A0A2P6PCK3, A0A2P6PCQ8, A0A2P6PGS2, A0A2P6PH56, A0A2P6PLC7, A0A2P6Q222, A0A2P6Q7C3, A0A2P6QNS9, A0A2P6RIM0, A0A2P6RIR2, A0A2P6RKV9, A0A2P6RVZ5, A0A2P6S1E2, A0A2P6SKN4, A0A2P6SNR0
Mixed, incl. Domain of unknown function DUF659, and MuDR family transposase: A0A2P6PCK3, A0A2P6PGS2, A0A2P6PLC7, A0A2P6RKV9, A0A2P6SKN4
MuDR family transposase, and FHY3/FAR1 family: A0A2P6Q7C3, A0A2P6QNS9, A0A2P6RIM0, A0A2P6RVZ5, A0A2P6S1E2, A0A2P6SNR0
Mixed, incl. MuDR family transposase, and BED zinc finger: A0A2P6P1H4, A0A2P6P7G0, A0A2P6P9M4, A0A2P6PJP7, A0A2P6PVI7, A0A2P6QYY6, A0A2P6QZM4, A0A2P6R597, A0A2P6R5T1, A0A2P6RRH6, A0A2P6RZZ8, A0A2P6SCF9, A0A2P6SK65
Mixed, incl. BED zinc finger, and MuDR family transposase: A0A2P6P1H4, A0A2P6PJP7, A0A2P6QYY6, A0A2P6QZM4, A0A2P6RZZ8, A0A2P6SK65
Mixed, incl. Myb/SANT-like domain, and MuDR family transposase: A0A2P6PQ28, A0A2P6R017, A0A2P6RHW6, A0A2P6RM48, A0A2P6S4W6
Mixed, incl. FAR1 DNA binding domain, and FHY3/FAR1 family: A0A2P6P457, A0A2P6P8G5, A0A2P6PEV1, A0A2P6PH09, A0A2P6QLH6, A0A2P6QMG8, A0A2P6QNP7, A0A2P6QPQ3, A0A2P6QQ63, A0A2P6QY29, A0A2P6QYH5, A0A2P6R0U4, A0A2P6R7R4, A0A2P6RM94, A0A2P6RRT4, A0A2P6RVS1, A0A2P6RVS9, A0A2P6S331, A0A2P6SL77, A0A2P6SNG7
Mixed, incl. FAR1 DNA binding domain, and Translation repressor activity: A0A2P6P8G5, A0A2P6PH09, A0A2P6QLH6, A0A2P6QMG8, A0A2P6QPQ3, A0A2P6QQ63, A0A2P6QY29, A0A2P6QYH5, A0A2P6RM94, A0A2P6RRT4, A0A2P6RVS9, A0A2P6SNG7
Mixed, incl. Translation repressor activity, and Protein SIEVE ELEMENT OCCLUSION: A0A2P6P8G5, A0A2P6QLH6, A0A2P6QMG8, A0A2P6QPQ3, A0A2P6QQ63, A0A2P6QYH5, A0A2P6RVS9
FHY3/FAR1 family, and RNA adenylyltransferase activity: A0A2P6PEV1, A0A2P6QNP7, A0A2P6R0U4, A0A2P6R7R4, A0A2P6RVS1
Transposase-like protein DAYSLEEPER, and BED zinc finger: A0A2P6P447, A0A2P6P867, A0A2P6PDK7, A0A2P6PGN0, A0A2P6PKU9, A0A2P6PL00, A0A2P6PNL8, A0A2P6PU71, A0A2P6PUW1, A0A2P6PX44, A0A2P6Q3H8, A0A2P6Q3U8, A0A2P6Q660, A0A2P6Q663, A0A2P6Q9W9, A0A2P6QA19, A0A2P6QA22, A0A2P6QB61, A0A2P6QEJ3, A0A2P6QHA9, A0A2P6QKE6, A0A2P6QNV9, A0A2P6QQH0, A0A2P6QQK2, A0A2P6QRZ2, A0A2P6QVB4, A0A2P6QYS5, A0A2P6QZC9, A0A2P6QZD1, A0A2P6QZD2, A0A2P6QZF2, A0A2P6QZN7, A0A2P6RA62, A0A2P6RAM8, A0A2P6RDB2, A0A2P6RDZ2, A0A2P6REE3, A0A2P6REF8, A0A2P6REK9, A0A2P6RHF8, A0A2P6RHH1, A0A2P6RNT3, A0A2P6RRB0, A0A2P6RWT6, A0A2P6RX07, A0A2P6RXV8, A0A2P6S241, A0A2P6S7F7, A0A2P6SBA5, A0A2P6SDU6, A0A2P6SF92, A0A2P6SGA5, A0A2P6SGC9
Transposase-like protein DAYSLEEPER, and BED zinc finger: A0A2P6P447, A0A2P6P867, A0A2P6PDK7, A0A2P6PGN0, A0A2P6PKU9, A0A2P6PNL8, A0A2P6PU71, A0A2P6PX44, A0A2P6Q3H8, A0A2P6Q9W9, A0A2P6QA19, A0A2P6QA22, A0A2P6QB61, A0A2P6QHA9, A0A2P6QKE6, A0A2P6QNV9, A0A2P6QQH0, A0A2P6QQK2, A0A2P6QRZ2, A0A2P6QVB4, A0A2P6QYS5, A0A2P6QZC9, A0A2P6QZD1, A0A2P6QZD2, A0A2P6QZF2, A0A2P6QZN7, A0A2P6RA62, A0A2P6RAM8, A0A2P6RDZ2, A0A2P6REE3, A0A2P6REF8, A0A2P6REK9, A0A2P6RHF8, A0A2P6RHH1, A0A2P6RNT3, A0A2P6RRB0, A0A2P6RWT6, A0A2P6RX07, A0A2P6RXV8, A0A2P6S241, A0A2P6SBA5, A0A2P6SDU6, A0A2P6SGA5, A0A2P6SGC9
Transposase-like protein DAYSLEEPER, and BED zinc finger: A0A2P6P447, A0A2P6P867, A0A2P6PGN0, A0A2P6PNL8, A0A2P6PU71, A0A2P6PX44, A0A2P6Q9W9, A0A2P6QA19, A0A2P6QA22, A0A2P6QB61, A0A2P6QHA9, A0A2P6QKE6, A0A2P6QNV9, A0A2P6QQH0, A0A2P6QQK2, A0A2P6QRZ2, A0A2P6QVB4, A0A2P6QZC9, A0A2P6QZD1, A0A2P6QZD2, A0A2P6QZF2, A0A2P6QZN7, A0A2P6RAM8, A0A2P6RDZ2, A0A2P6REE3, A0A2P6REF8, A0A2P6RHF8, A0A2P6RHH1, A0A2P6RRB0, A0A2P6RX07, A0A2P6RXV8, A0A2P6S241, A0A2P6SBA5, A0A2P6SDU6, A0A2P6SGA5, A0A2P6SGC9
Transposase-like protein DAYSLEEPER, and Zinc finger, BED-type: A0A2P6P447, A0A2P6P867, A0A2P6PU71, A0A2P6PX44, A0A2P6Q9W9, A0A2P6QA19, A0A2P6QA22, A0A2P6QB61, A0A2P6QHA9, A0A2P6QNV9, A0A2P6QQH0, A0A2P6QRZ2, A0A2P6QVB4, A0A2P6QZD1, A0A2P6QZD2, A0A2P6QZF2, A0A2P6QZN7, A0A2P6RAM8, A0A2P6RDZ2, A0A2P6REE3, A0A2P6RHF8, A0A2P6RHH1, A0A2P6RRB0, A0A2P6RX07, A0A2P6RXV8, A0A2P6SBA5, A0A2P6SDU6, A0A2P6SGC9
Transposase-like protein DAYSLEEPER, and BED zinc finger: A0A2P6P447, A0A2P6P867, A0A2P6PU71, A0A2P6PX44, A0A2P6Q9W9, A0A2P6QA22, A0A2P6QB61, A0A2P6QHA9, A0A2P6QNV9, A0A2P6QQH0, A0A2P6QZD1, A0A2P6QZF2, A0A2P6RDZ2, A0A2P6REE3, A0A2P6RHF8, A0A2P6RRB0, A0A2P6RX07, A0A2P6SBA5
Mixed, incl. Transposase-like protein DAYSLEEPER, and BED zinc finger: A0A2P6P447, A0A2P6P867, A0A2P6PU71, A0A2P6PX44, A0A2P6Q9W9, A0A2P6QA22, A0A2P6QHA9, A0A2P6QZF2, A0A2P6RDZ2, A0A2P6REE3, A0A2P6RHF8, A0A2P6RX07, A0A2P6SBA5
Transposase-like protein DAYSLEEPER, and Ribonuclease H-like superfamily: A0A2P6P447, A0A2P6PU71, A0A2P6QA22, A0A2P6QHA9, A0A2P6QZF2, A0A2P6RDZ2
Transposase-like protein DAYSLEEPER, and BED zinc finger: A0A2P6QA19, A0A2P6QRZ2, A0A2P6QZD2, A0A2P6QZN7, A0A2P6RHH1, A0A2P6RXV8
Transposase-like protein DAYSLEEPER: A0A2P6PGN0, A0A2P6PNL8, A0A2P6QKE6, A0A2P6QZC9, A0A2P6S241
Domain of unknown function DUF659, and hAT-like transposase, RNase-H fold: A0A2P6PDK7, A0A2P6PKU9, A0A2P6Q3H8, A0A2P6RA62, A0A2P6REK9, A0A2P6RNT3
Transposase-like protein DAYSLEEPER: A0A2P6PL00, A0A2P6PUW1, A0A2P6Q660, A0A2P6QEJ3, A0A2P6RDB2
BED zinc finger, and Harbinger transposase-derived nuclease domain: A0A2P6P5D6, A0A2P6P7C2, A0A2P6P8X2, A0A2P6PF36, A0A2P6PQC9, A0A2P6PWC6, A0A2P6QC00, A0A2P6RGP3, A0A2P6SBP3, A0A2P6SH66, A0A2P6SKJ8
BED zinc finger, and Harbinger transposase-derived nuclease domain: A0A2P6P5D6, A0A2P6P7C2, A0A2P6PQC9, A0A2P6QC00, A0A2P6SBP3
Harbinger transposase-derived nuclease domain: A0A2P6PK02, A0A2P6PTI3, A0A2P6QF87, A0A2P6QW96, A0A2P6RN16, A0A2P6S7H7
Mixed, incl. Regulation of TP53 Activity through Acetylation, and ING family: A0A2P6PJF8, A0A2P6PKQ7, A0A2P6PY97, A0A2P6Q0W7, A0A2P6Q104, A0A2P6Q9J6, A0A2P6Q9K7, A0A2P6Q9K9, A0A2P6Q9L3, A0A2P6QC79, A0A2P6QC80, A0A2P6QCI0, A0A2P6QL29, A0A2P6QM55, A0A2P6QRT0, A0A2P6QU81, A0A2P6R9B4, A0A2P6RHQ3, A0A2P6RVY4, A0A2P6SD46
Mixed, incl. Regulation of TP53 Activity through Acetylation, and ING family: A0A2P6PJF8, A0A2P6PKQ7, A0A2P6Q9J6, A0A2P6Q9K7, A0A2P6Q9K9, A0A2P6Q9L3, A0A2P6QL29, A0A2P6QM55, A0A2P6QRT0, A0A2P6QU81, A0A2P6RHQ3, A0A2P6RVY4, A0A2P6SD46
ING family, and Regulation of TP53 Activity through Acetylation: A0A2P6Q9K7, A0A2P6Q9L3, A0A2P6QL29, A0A2P6QM55, A0A2P6QRT0, A0A2P6RHQ3, A0A2P6SD46
Regulation of TP53 Activity through Acetylation, and FHY3/FAR1 family: A0A2P6PJF8, A0A2P6PKQ7, A0A2P6Q9J6, A0A2P6Q9K9, A0A2P6QU81, A0A2P6RVY4
Transposon, En/Spm-like, and Gag-polypeptide of LTR copia-type: A0A2P6P2Q1, A0A2P6P3I9, A0A2P6P679, A0A2P6P6S1, A0A2P6PF48, A0A2P6PQZ3, A0A2P6PXG3, A0A2P6PZM6, A0A2P6Q241, A0A2P6Q3W6, A0A2P6Q4D4, A0A2P6Q7K0, A0A2P6QCJ9, A0A2P6QCL1, A0A2P6QDR1, A0A2P6QF18, A0A2P6QIE6, A0A2P6QIQ3, A0A2P6QJJ2, A0A2P6QLS6, A0A2P6QMH7, A0A2P6QPT7, A0A2P6QQE3, A0A2P6QS10, A0A2P6QT28, A0A2P6QU25, A0A2P6QUR0, A0A2P6QWC3, A0A2P6QX01, A0A2P6R204, A0A2P6R6M3, A0A2P6R7K5, A0A2P6R7T0, A0A2P6R8Z9, A0A2P6RDQ0, A0A2P6REL0, A0A2P6RFR8, A0A2P6RHJ1, A0A2P6RIE9, A0A2P6RKQ4, A0A2P6RPA8, A0A2P6RQ21, A0A2P6RU33, A0A2P6RXL5, A0A2P6RY39, A0A2P6RYL8, A0A2P6S2C8, A0A2P6S918, A0A2P6S9T1, A0A2P6SB37, A0A2P6SJX4, A0A2P6SK30, A0A2P6SMN7, A0A2P6SNH0, A0A2P6SPN4, A0A2P6SQU9, A0A2P6SQV5
Transposon, En/Spm-like, and Gag-polypeptide of LTR copia-type: A0A2P6P2Q1, A0A2P6P3I9, A0A2P6P679, A0A2P6P6S1, A0A2P6PF48, A0A2P6PQZ3, A0A2P6PXG3, A0A2P6PZM6, A0A2P6Q241, A0A2P6Q3W6, A0A2P6Q4D4, A0A2P6Q7K0, A0A2P6QCJ9, A0A2P6QCL1, A0A2P6QDR1, A0A2P6QF18, A0A2P6QIE6, A0A2P6QIQ3, A0A2P6QJJ2, A0A2P6QLS6, A0A2P6QPT7, A0A2P6QQE3, A0A2P6QS10, A0A2P6QT28, A0A2P6QUR0, A0A2P6QWC3, A0A2P6QX01, A0A2P6R204, A0A2P6R6M3, A0A2P6R7K5, A0A2P6R7T0, A0A2P6R8Z9, A0A2P6RDQ0, A0A2P6REL0, A0A2P6RFR8, A0A2P6RHJ1, A0A2P6RIE9, A0A2P6RKQ4, A0A2P6RQ21, A0A2P6RU33, A0A2P6RXL5, A0A2P6RY39, A0A2P6RYL8, A0A2P6S2C8, A0A2P6S918, A0A2P6S9T1, A0A2P6SK30, A0A2P6SMN7, A0A2P6SNH0, A0A2P6SQU9, A0A2P6SQV5
Transposon, En/Spm-like, and Gag-polypeptide of LTR copia-type: A0A2P6P2Q1, A0A2P6P3I9, A0A2P6P679, A0A2P6P6S1, A0A2P6PQZ3, A0A2P6PZM6, A0A2P6Q241, A0A2P6Q3W6, A0A2P6Q4D4, A0A2P6Q7K0, A0A2P6QCJ9, A0A2P6QCL1, A0A2P6QDR1, A0A2P6QF18, A0A2P6QIE6, A0A2P6QIQ3, A0A2P6QJJ2, A0A2P6QLS6, A0A2P6QPT7, A0A2P6QQE3, A0A2P6QUR0, A0A2P6QWC3, A0A2P6QX01, A0A2P6R204, A0A2P6R7K5, A0A2P6R8Z9, A0A2P6RDQ0, A0A2P6REL0, A0A2P6RHJ1, A0A2P6RIE9, A0A2P6RKQ4, A0A2P6RQ21, A0A2P6RXL5, A0A2P6RYL8, A0A2P6S918, A0A2P6S9T1, A0A2P6SK30, A0A2P6SMN7, A0A2P6SNH0
Transposon, En/Spm-like, and Gag-polypeptide of LTR copia-type: A0A2P6P2Q1, A0A2P6P679, A0A2P6P6S1, A0A2P6PQZ3, A0A2P6PZM6, A0A2P6Q241, A0A2P6Q3W6, A0A2P6Q7K0, A0A2P6QCJ9, A0A2P6QCL1, A0A2P6QIE6, A0A2P6QIQ3, A0A2P6QJJ2, A0A2P6QLS6, A0A2P6QPT7, A0A2P6QQE3, A0A2P6QUR0, A0A2P6QWC3, A0A2P6QX01, A0A2P6R204, A0A2P6R7K5, A0A2P6R8Z9, A0A2P6RDQ0, A0A2P6REL0, A0A2P6RHJ1, A0A2P6RIE9, A0A2P6RKQ4, A0A2P6RQ21, A0A2P6RXL5, A0A2P6RYL8, A0A2P6S918, A0A2P6SMN7, A0A2P6SNH0
Mixed, incl. Transposon, En/Spm-like, and Domain of unknown function DUF4218: A0A2P6P2Q1, A0A2P6P679, A0A2P6PQZ3, A0A2P6Q3W6, A0A2P6QCJ9, A0A2P6QCL1, A0A2P6QIQ3, A0A2P6QJJ2, A0A2P6QQE3, A0A2P6QUR0, A0A2P6QWC3, A0A2P6QX01, A0A2P6R8Z9, A0A2P6REL0, A0A2P6RKQ4, A0A2P6RXL5, A0A2P6S918, A0A2P6SMN7, A0A2P6SNH0
Mixed, incl. Transposon, En/Spm-like, and Domain of unknown function DUF4218: A0A2P6P2Q1, A0A2P6P679, A0A2P6PQZ3, A0A2P6Q3W6, A0A2P6QCJ9, A0A2P6QCL1, A0A2P6QIQ3, A0A2P6QJJ2, A0A2P6QWC3, A0A2P6QX01, A0A2P6R8Z9, A0A2P6RKQ4, A0A2P6SNH0
Mixed, incl. Transposon, En/Spm-like, and U2-type post-mRNA release spliceosomal complex: A0A2P6P2Q1, A0A2P6Q3W6, A0A2P6QCJ9, A0A2P6QCL1, A0A2P6QIQ3, A0A2P6R8Z9
Mixed, incl. Transposon, En/Spm-like, and Domain of unknown function DUF4218: A0A2P6QQE3, A0A2P6QUR0, A0A2P6REL0, A0A2P6RXL5, A0A2P6S918, A0A2P6SMN7
Gag-polypeptide of LTR copia-type: A0A2P6P6S1, A0A2P6PZM6, A0A2P6Q241, A0A2P6Q7K0, A0A2P6QLS6, A0A2P6QPT7, A0A2P6R7K5, A0A2P6RDQ0, A0A2P6RIE9, A0A2P6RQ21, A0A2P6RYL8
Gag-polypeptide of LTR copia-type: A0A2P6P6S1, A0A2P6Q241, A0A2P6R7K5, A0A2P6RIE9, A0A2P6RYL8
